Organism: Tripterygium wilfordii
Source: MapMan bin assignment (PLAZA 5.0)

Genes assigned to this bin (3):
- TWI38G1977
- TWI63G0042
- TWI74G1094

MapMan bin: Chromatin organisation > nucleosome remodeling > other chromatin remodeling activities > Rad5/16-like group > chromatin remodeling factor (Ris1)
Identifier: 12.4.8.3.3
Parent bin: Chromatin organisation > nucleosome remodeling > other chromatin remodeling activities > Rad5/16-like group
